Lipoprotein biosynthesis (N-acyl transfer) in Putridiphycobacter roseus

Class: Protein modification. Proteins placed by automatic annotation (unreviewed entries).

Member: apolipoprotein N-acyltransferase (EC 2.3.1.269). Genes: lnt (DNU06_00315, A0A2W1NGU1)
  N-terminal S-1,2-diacyl-sn-glyceryl-L-cysteinyl-[lipoprotein] + a glycerophospholipid = N-acyl-S-1,2-diacyl-sn-glyceryl-L-cysteinyl-[lipoprotein] + a 2-acyl-sn-glycero-3-phospholipid + H(+) [RHEA:48228]
